Pathway: Amino sugar and nucleotide sugar metabolism - Plasmodium malariae
KEGG pathway pmal00520
Organism: Plasmodium malariae (Eukaryotes > Protists > Alveolates > Apicomplexans)
Projected from a reference pathway through KEGG orthologs, so not all of it need apply to this organism.
Class: Metabolism > Glycan biosynthesis and metabolism

[UDP-Glc biosynthesis, Glc => UDP-Glc (module M00549, complete in this genome)]
(1) alpha-D-Glucose => alpha-D-Glucose 6-phosphate. ATP + alpha-D-Glucose <=> ADP + alpha-D-Glucose 6-phosphate (R01786, EC 2.7.1.1). Catalysed by hexokinase: PMUG01_11039600.
(2) alpha-D-Glucose 6-phosphate <=> D-Glucose 1-phosphate. D-Glucose 1-phosphate <=> alpha-D-Glucose 6-phosphate (R00959, EC 5.4.2.2). Catalysed by phosphoglucomutase: PMUG01_08028500.
(3) D-Glucose 1-phosphate <=> UDP-glucose. UTP + D-Glucose 1-phosphate <=> Diphosphate + UDP-glucose (R00289, EC 2.7.7.64). Catalysed by UDP-sugar pyrophosphorylase: PMUG01_10027200.

[GDP-Man biosynthesis, Man => GDP-Man (module M01015, complete in this genome)]
(1) D-Mannose => D-Mannose 6-phosphate. ATP + D-Mannose <=> ADP + D-Mannose 6-phosphate (R01326, EC 2.7.1.1). Catalysed by hexokinase: PMUG01_11039600.
(2) D-Mannose 6-phosphate <=> D-Mannose 1-phosphate (R01818, EC 5.4.2.8). Catalysed by phosphomannomutase: PMUG01_00050700.
(3) D-Mannose 1-phosphate <=> GDP-mannose. GTP + D-Mannose 1-phosphate <=> Diphosphate + GDP-mannose (R00885, EC 2.7.7.13). Catalysed by mannose-1-phosphate guanylyltransferase: PMUG01_13038000.

[UDP-GlcNAc biosynthesis, eukaryotes, Fru-6P => UDP-GlcNAc (module M00892, partly present)]
(1) D-Fructose 6-phosphate => D-Glucosamine 6-phosphate. L-Glutamine + D-Fructose 6-phosphate <=> L-Glutamate + D-Glucosamine 6-phosphate (R00768, EC 2.6.1.16). Catalysed by glutamine---fructose-6-phosphate transaminase (isomerizing): GFPT (PMUG01_10036400).
(2) D-Glucosamine 6-phosphate => N-Acetyl-D-glucosamine 6-phosphate. Reaction R02058. No gene is listed for this step.
(3) N-Acetyl-D-glucosamine 6-phosphate <=> N-Acetyl-alpha-D-glucosamine 1-phosphate (R08193, EC 5.4.2.3). Catalysed by phosphoacetylglucosamine mutase: PAGM (PMUG01_09039100).
(4) N-Acetyl-alpha-D-glucosamine 1-phosphate => UDP-N-acetyl-alpha-D-glucosamine. UTP + N-Acetyl-alpha-D-glucosamine 1-phosphate <=> Diphosphate + UDP-N-acetyl-alpha-D-glucosamine (R00416, EC 2.7.7.23). Catalysed by UDP-N-acetylglucosamine/UDP-N-acetylgalactosamine diphosphorylase: PMUG01_12021300.

[Further reactions]
N-Acetyl-alpha-D-galactosamine 1-phosphate <=> UDP-N-acetyl-D-galactosamine. UTP + N-Acetyl-alpha-D-galactosamine 1-phosphate <=> Diphosphate + UDP-N-acetyl-D-galactosamine (R10183, EC 2.7.7.83). Catalysed by UDP-N-acetylglucosamine/UDP-N-acetylgalactosamine diphosphorylase: PMUG01_12021300.
beta-L-Arabinose 1-phosphate <=> UDP-L-arabinose. UTP + beta-L-Arabinose 1-phosphate <=> Diphosphate + UDP-L-arabinose (R03077, EC 2.7.7.64). Catalysed by UDP-sugar pyrophosphorylase: PMUG01_10027200.
D-Glucuronate 1-phosphate <=> UDP-glucuronate. UTP + D-Glucuronate 1-phosphate <=> Diphosphate + UDP-glucuronate (R01381, EC 2.7.7.64). Catalysed by UDP-sugar pyrophosphorylase: PMUG01_10027200.
Chitin => N-Acetyl-D-glucosamine. Chitin + H2O <=> N-Acetyl-D-glucosamine + Chitin (R01206, EC 3.2.1.14). Catalysed by chitinase: PMUG01_01014100.
D-Glucosamine => D-Glucosamine 6-phosphate. ATP + D-Glucosamine <=> ADP + D-Glucosamine 6-phosphate (R01961, EC 2.7.1.1). Catalysed by hexokinase: PMUG01_11039600.
Chitin => Chitobiose. Chitin + H2O <=> Chitobiose + Chitin (R02334, EC 3.2.1.14). Catalysed by chitinase: PMUG01_01014100.
alpha-D-Glucose 6-phosphate <=> beta-D-Fructose 6-phosphate (R02740, EC 5.3.1.9). Catalysed by glucose-6-phosphate isomerase: GPI (PMUG01_13024300).
alpha-D-Glucose 6-phosphate <=> D-Fructose 6-phosphate (R13199, EC 5.3.1.9). Catalysed by glucose-6-phosphate isomerase: GPI.
alpha-D-Galactose 1-phosphate <=> UDP-alpha-D-galactose. UTP + alpha-D-Galactose 1-phosphate <=> Diphosphate + UDP-alpha-D-galactose (R00502, EC 2.7.7.64). Catalysed by UDP-sugar pyrophosphorylase: PMUG01_10027200.
D-Fructose => D-Fructose 6-phosphate. ATP + D-Fructose <=> ADP + D-Fructose 6-phosphate (R00760, EC 2.7.1.1). Catalysed by hexokinase: PMUG01_11039600.
alpha-D-Xylose 1-phosphate <=> UDP-D-xylose. UTP + alpha-D-Xylose 1-phosphate <=> Diphosphate + UDP-D-xylose (R01471, EC 2.7.7.64). Catalysed by UDP-sugar pyrophosphorylase: PMUG01_10027200.

[Modules complete in this genome]
UDP-Glc biosynthesis, Glc => UDP-Glc (M00549)
GDP-Man biosynthesis, Man => GDP-Man (M01015)
